Organism: Poriferisphaera corsica KS4, genome GCF_007747445.1 (Planctomycetota); 9 of 12 orthologous groups of one pathway present.

- AtpA, FoF1-type ATP synthase, alpha subunit (COG0056; EC 7.1.2.2): KS4_RS04140 (WP_145075023.1, 511 aa)
  ATP + H2O + 4 H(+)(in) = ADP + phosphate + 5 H(+)(out)
- AtpD, FoF1-type ATP synthase, beta subunit (COG0055; EC 7.1.2.2): KS4_RS16440 (WP_145080756.1, 482 aa)
  ATP + H2O + 4 H(+)(in) = ADP + phosphate + 5 H(+)(out)
- AtpG, FoF1-type ATP synthase, gamma subunit (COG0224; EC 7.1.2.2): KS4_RS04105 (WP_145075008.1, 293 aa)
  ATP + H2O + 4 H(+)(in) = ADP + phosphate + 5 H(+)(out)
- AtpH, FoF1-type ATP synthase, delta subunit (COG0712; EC 7.1.2.2): KS4_RS04135 (WP_145075020.1, 198 aa)
  ATP + H2O + 4 H(+)(in) = ADP + phosphate + 5 H(+)(out)
- AtpC, FoF1-type ATP synthase, epsilon subunit (COG0355; EC 7.1.2.2): KS4_RS09605 (WP_145077423.1, 135 aa)
  ATP + H2O + 4 H(+)(in) = ADP + phosphate + 5 H(+)(out)
- AtpB, FoF1-type ATP synthase, membrane subunit a (COG0356; EC 7.1.2.2): KS4_RS04120 (WP_200761556.1, 343 aa)
  ATP + H2O + 4 H(+)(in) = ADP + phosphate + 5 H(+)(out)
- AtpF, FoF1-type ATP synthase, membrane subunit b or b' (COG0711; EC 7.1.2.2): KS4_RS04130 (WP_145075017.1, 195 aa)
  ATP + H2O + 4 H(+)(in) = ADP + phosphate + 5 H(+)(out)
- AtpE, FoF1-type ATP synthase, membrane subunit c/Archaeal/vacuolar-type H+-ATPase, subunit K (COG0636; EC 7.1.2.2): KS4_RS04125 (WP_234698852.1, 107 aa)
  ATP + H2O + 4 H(+)(in) = ADP + phosphate + 5 H(+)(out)
- AtpZ, FoF1-type ATP synthase AtpZ/Atp1/AtpQ subunit, putative Ca2+/Mg2+ transporter (COG5336; EC 7.1.2.2): KS4_RS04110 (WP_145075010.1, 141 aa)
  ATP + H2O + 4 H(+)(in) = ADP + phosphate + 5 H(+)(out)
Not found in this genome: AtpI (COG3312), Atp1 (COG5756), AtpR (COG5757)

Pathway or system: FoF1-type ATP synthase.
